# Taurine and hypotaurine metabolism - Superficieibacter sp. HKU1
KEGG pathway supe00430
Organism: Superficieibacter sp. HKU1 (Prokaryotes > Bacteria > Enterobacteria > Superficieibacter)
The steps and any description are KEGG's general ones. This genome's genes are matched to them by orthology.
Class: Metabolism > Metabolism of other amino acids

Phosphate acetyltransferase-acetate kinase pathway, acetyl-CoA => acetate (module M00579, complete in this genome)
1. Acetyl-CoA <=> Acetyl phosphate. Acetyl-CoA + Orthophosphate <=> CoA + Acetyl phosphate (R00230, EC 2.3.1.8). Catalysed by phosphate acetyltransferase: pta (P0H77_14880).
2. Acetyl phosphate <=> Acetate. ATP + Acetate <=> ADP + Acetyl phosphate (R00315, EC 2.7.2.1). Catalysed by acetate kinase: ackA (P0H77_14875).

Further reactions
  2-Oxoglutarate + Taurine => L-Glutamate + Sulfoacetaldehyde. Taurine + 2-Oxoglutarate <=> Sulfoacetaldehyde + L-Glutamate (R01684, EC 2.6.1.55). Catalysed by taurine---2-oxoglutarate transaminase: P0H77_06940.
  Sulfoacetaldehyde => 2-Hydroxyethanesulfonate. Sulfoacetaldehyde + NADPH + H+ <=> 2-Hydroxyethanesulfonate + NADP+ (R02600, EC 1.1.1.313). Catalysed by sulfoacetaldehyde reductase: P0H77_06935.
  Taurine => 5-L-Glutamyl-taurine. (5-L-Glutamyl)-peptide + Taurine <=> Peptide + 5-L-Glutamyl-taurine (R01687, EC 2.3.2.2). Catalysed by gamma-glutamyltranspeptidase / glutathione hydrolase: ggt (P0H77_01760), P0H77_05515.

Modules complete in this genome
  Phosphate acetyltransferase-acetate kinase pathway, acetyl-CoA => acetate (M00579)
